Depyrimidination

Organism: Caenorhabditis elegans
Source: Reactome R-CEL-73928; GO: depyrimidination (GO:0045008)

Inferred computationally, by protein orthology, from the curated human pathway; names of forms and residue numbers follow that pathway's proteins.

Evidence (PubMed): 10583946

Part of: Base-Excision Repair, AP Site Formation
Child pathways:
- Cleavage of the damaged pyrimidine

Participating genes (sub-pathways included) (1): nth-1